EMBL GEMs Anaplasma marginale str Florida: genome-scale metabolic model of Anaplasma marginale str Florida
Built automatically with CarveMe from the RefSeq genome (Machado et al. 2018, PMID 30192979).

The model has 760 reactions, 649 metabolites and 225 genes. Metabolites by compartment: cytosol 488, periplasm 86, extracellular space 75.
The model file names no subsystems; reactions are grouped by the subsystem or pathway that their identifiers have in BiGG, VMH, KEGG or MetaCyc, so a group may be only a fragment of its pathway.

Subsystems (reactions, genes):
- Cell Envelope Biosynthesis: 93, 17
- Cofactor and Prosthetic Group Biosynthesis: 91, 65
- Glycerophospholipid metabolism: 80, 9
- Exchange and demand reactions: 79, 0
- Transport, Inner Membrane: 36, 3
- Nucleotide Salvage Pathway: 36, 15
- Transport: 33, 5
- Transport, extracellular: 26, 7
- Purine and Pyrimidine Biosynthesis: 21, 18
- Transport, Outer Membrane Porin: 18, 1
- Inorganic Ion Transport and Metabolism: 15, 11
- Membrane Lipid Metabolism: 14, 6
- Methionine Metabolism: 12, 2
- Murein Recycling: 11, 5
- Murein Biosynthesis: 11, 3
- PHAs Metabolism: 10, 1
- Arginine and proline metabolism: 10, 6
- Cysteine Metabolism: 10, 9
- Reactions with no subsystem: 10, 7
- Glycolysis / Gluconeogenesis: 10, 10
- Alternate Carbon Metabolism: 9, 6
- Threonine and Lysine Metabolism: 9, 8
- Citric Acid Cycle: 8, 7
- Tyrosine, Tryptophan, and Phenylalanine Metabolism: 8, 3
- 4 hydroxyphenylacetate catabolism: 7, 1
- Folate Metabolism: 6, 3
- Oxidative Phosphorylation: 6, 9
- Valine, leucine, and isoleucine metabolism: 5, 1
- Vitamins and Cofactor Biosynthesis: 5, 3
- Pentose phosphate pathway: 5, 4
- Tyrosine metabolism: 4, 1
- Pyruvate metabolism: 3, 0
- Nucleotide Metabolism: 3, 3
- Fatty Acid Metabolism: 3, 0
- Anaplerotic Reactions: 3, 3
- Amino acids and related molecules: 3, 2
- Lipids: 2, 0
- Nucleotides: 2, 1
- TCA cycle: 2, 2
- Alanine and Aspartate Metabolism: 2, 1
- Aromatic Compound degradation: 2, 0
- Pyrimidine metabolism: 2, 2
- Folate biosynthesis: 2, 2
- Lysine metabolism: 2, 0
- Glycine and Serine Metabolism: 2, 1
- Central Metabolism: 2, 1
- Biomass and maintenance functions: 2, 2
- Transport, Outer Membrane: 1, 0
- Coenzymes and prosthetic groups: 1, 1
- Purine metabolism: 1, 0
- Purine metabolism (De novo): 1, 2
- ARG transport: 1, 0
- Nitrogen metabolism: 1, 0
- Secondary transporters: 1, 0
- Methane metabolism: 1, 0
- Glycine, serine and threonine metabolism: 1, 0
- One carbon pool by folate: 1, 0
- Glutamate metabolism: 1, 2
- Putative Transporters: 1, 0
- Butanoate metabolism: 1, 0
- Citrate cycle (TCA cycle): 1, 1
- Channel-type facilitator: 1, 3
- Carbohydrates and related molecules: 1, 0
- Wood Ljungadhl Pathway: 1, 0
- NAD Metabolism: 1, 1
- Nitrite metabolism: 1, 1
- Nucleotides and nucleic acids: 1, 1
- Histidine metabolism: 1, 1
- Pentose and glucuronate interconversions: 1, 0
- Oxidoreduction of electron transfer metabolites: 1, 0
- Cofactor and Prosthetic Group Metabolism: 1, 2
- Thiamine metabolism: 1, 0

Biomass reaction Biomass reaction: 0.000215957 10-Formyltetrahydrofolate + 0.497466 L-Alanine + 0.000215957 S-Adenosyl-L-methionine + 0.286451 L-Arginine + 0.233442 L-Asparagine + 0.233442 L-Aspartate + 52.4155 ATP + 0.00504062 Calcium + 0.00504062 Chloride + 0.000557809 Coenzyme A + 9.68419e-05 Co2+ + 0.129292 CTP + 0.000686609 Cu2+ + 0.0886878 L-Cysteine + 0.0253397 DATP + 0.0261638 DCTP + 0.0261638 DGTP + 0.0253397 DTTP + 0.000215957 Flavin adenine dinucleotide oxidized + 0.00650293 Fe2+ + 0.00756142 Fe3+ + 0.254849 L-Glutamine + 0.254849 L-Glutamate + 0.59329 Glycine + 0.208303 GTP + 47.0666 H2O + 0.0917461 L-Histidine + 0.281354 L-Isoleucine + 0.189029 Potassium + 0.436303 L-Leucine + 0.332324 L-Lysine + 0.148832 L-Methionine + 0.00840103 Magnesium + 0.000215957 5,10-Methylenetetrahydrofolate + 0.000669178 Mn2+ + 9.68419e-05 Menaquinol 8 + 0.00177318 Nicotinamide adenine dinucleotide + 0.000432883 Nicotinamide adenine dinucleotide phosphate + 0.179414 L-Phenylalanine + 0.214074 L-Proline + 0.000215957 Pyridoxal 5'-phosphate + 0.000215957 Riboflavin + 0.208977 L-Serine + 0.004201 Sulfate + 0.000215957 5,6,7,8-Tetrahydrofolate + 0.000215957 Thiamine diphosphate + 0.245675 L-Threonine + 0.0550478 L-Tryptophan + 0.133541 L-Tyrosine + 0.0968419 Undecaprenyl-diphospho-N-acetylmuramoyl-(N-acetylglucosamine)-L-ala-D-glu-meso-2,6-diaminopimeloyl-D-ala-D-ala + 0.139553 UTP + 0.409798 L-Valine + 0.000330231 Zinc => 52.2462 ADP + 52.2462 H+ + 52.242 Phosphate + 0.749462 Diphosphate